EMBL GEMs Porphyromonas crevioricanis ATCC 55563: genome-scale metabolic model of Porphyromonas crevioricanis ATCC 55563
Built automatically with CarveMe from the RefSeq genome (Machado et al. 2018, PMID 30192979).

The model has 1081 reactions, 848 metabolites and 356 genes. Metabolites by compartment: cytosol 608, periplasm 125, extracellular space 115.
The model file names no subsystems; reactions are grouped by the subsystem or pathway that their identifiers have in BiGG, VMH, KEGG or MetaCyc, so a group may be only a fragment of its pathway.

Subsystems (reactions, genes):
- Exchange and demand reactions: 114, 0
- Cell Envelope Biosynthesis: 95, 23
- Cofactor and Prosthetic Group Biosynthesis: 92, 78
- Nucleotide Salvage Pathway: 85, 33
- Transport, Inner Membrane: 72, 8
- Glycerophospholipid metabolism: 65, 8
- Transport, Outer Membrane Porin: 55, 2
- Alternate Carbon Metabolism: 45, 34
- Membrane Lipid Metabolism: 41, 6
- Transport: 39, 18
- Transport, extracellular: 39, 7
- Purine and Pyrimidine Biosynthesis: 20, 21
- Glycolysis / Gluconeogenesis: 16, 17
- Tyrosine, Tryptophan, and Phenylalanine Metabolism: 15, 14
- Lipopolysaccharide Biosynthesis / Recycling: 15, 13
- Transport, Outer Membrane: 14, 1
- Murein Recycling: 14, 11
- Folate Metabolism: 14, 10
- Inorganic Ion Transport and Metabolism: 13, 7
- Reactions with no subsystem: 12, 9
- Aromatic Compound degradation: 11, 1
- Murein Biosynthesis: 11, 4
- Pyruvate metabolism: 9, 8
- Cysteine Metabolism: 8, 8
- Alanine and Aspartate Metabolism: 8, 6
- Glycine and Serine Metabolism: 8, 10
- Pentose phosphate pathway: 8, 6
- Central Metabolism: 7, 8
- Methionine Metabolism: 6, 5
- Arginine and proline metabolism: 5, 6
- Lipids: 5, 2
- Oxidative Phosphorylation: 5, 5
- Histidine metabolism: 5, 4
- PHAs Metabolism: 4, 0
- Nucleotides and nucleic acids: 4, 1
- Nitrogen metabolism: 4, 3
- TCA cycle: 4, 2
- Citric Acid Cycle: 4, 5
- Threonine and Lysine Metabolism: 4, 4
- Glutamate metabolism: 4, 3
- Valine, leucine, and isoleucine metabolism: 4, 2
- Anaplerotic Reactions: 4, 3
- Nucleotide Metabolism: 3, 3
- Methylglyoxal Metabolism: 3, 2
- Glycine, serine and threonine metabolism: 3, 2
- Pyrimidine metabolism: 3, 3
- Valine, leucine and isoleucine degradation: 3, 1
- Galactose metabolism: 3, 0
- Glycine, serine, alanine, and threonine metabolism: 3, 2
- Amino acids and related molecules: 3, 2
- NAD Metabolism: 3, 4
- Butanoate metabolism: 2, 1
- Fatty Acid Degradation: 2, 2
- Vitamins and Cofactor Biosynthesis: 2, 2
- Amino Acid Metabolism: 2, 2
- Riboflavin metabolism: 2, 2
- Polyprenyl Metabolism: 2, 1
- Fatty Acid Metabolism: 2, 0
- Energy Metabolism: 2, 2
- Biomass and maintenance functions: 2, 3
- Pentose and glucuronate interconversions: 2, 1
- Ubiquinone and other terpenoid-quinone biosynthesis: 1, 1
- Benzoate degradation: 1, 0
- Propanoate metabolism: 1, 0
- Nucleotides: 1, 1
- IMP Biosynthesis: 1, 0
- 1 2 Propanediol Catabolism: 1, 1
- Other Amino Acid Metabolism: 1, 2
- Lysine biosynthesis: 1, 0
- Folate biosynthesis: 1, 2
- Phenylacetyl-CoA pathway: 1, 0
- Pyrimidine catabolism: 1, 1
- Fatty acid activation: 1, 1
- Fatty acid synthesis: 1, 0
- Respiratory chain: 1, 2
- One carbon pool by folate: 1, 2
- Glyoxylate Metabolism: 1, 0
- Calvin cycle/Pentose phosphate pathway: 1, 0
- Anaplerotic Pathway: 1, 0
- Terpenoid backbone biosynthesis: 1, 1
- Nicotinate and nicotinamide metabolism: 1, 1
- Phenylalanine metabolism: 1, 0
- Vitamin B6 metabolism: 1, 2
- Pyridoxine Metabolism: 1, 1
- Alanine, aspartate and glutamate metabolism: 1, 0
- Phosphate and sulfur: 1, 0
- Cofactor and Prosthetic Group Metabolism: 1, 4
- Aromatic Compounds Degradation, Toluene Pathway: 1, 0

Biomass reaction Biomass reaction: 0.000215957 10-Formyltetrahydrofolate + 0.497466 L-Alanine + 0.000215957 S-Adenosyl-L-methionine + 0.286451 L-Arginine + 0.233442 L-Asparagine + 0.233442 L-Aspartate + 52.4155 ATP + 0.00504062 Calcium + 0.00504062 Chloride + 0.000557809 Coenzyme A + 9.68419e-05 Co2+ + 0.129292 CTP + 0.000686609 Cu2+ + 0.0886878 L-Cysteine + 0.0253397 DATP + 0.0261638 DCTP + 0.0261638 DGTP + 0.0253397 DTTP + 0.000215957 Flavin adenine dinucleotide oxidized + 0.00650293 Fe2+ + 0.00756142 Fe3+ + 0.254849 L-Glutamine + 0.254849 L-Glutamate + 0.59329 Glycine + 0.208303 GTP + 47.0666 H2O + 0.0917461 L-Histidine + 0.281354 L-Isoleucine + 0.189029 Potassium + 0.436303 L-Leucine + 0.332324 L-Lysine + 0.148832 L-Methionine + 0.00840103 Magnesium + 0.000215957 5,10-Methylenetetrahydrofolate + 0.000669178 Mn2+ + 9.68419e-05 Menaquinol 8 + 0.00177318 Nicotinamide adenine dinucleotide + 0.000432883 Nicotinamide adenine dinucleotide phosphate + 0.179414 L-Phenylalanine + 0.214074 L-Proline + 0.000215957 Pyridoxal 5'-phosphate + 0.000215957 Riboflavin + 0.208977 L-Serine + 0.004201 Sulfate + 0.000215957 5,6,7,8-Tetrahydrofolate + 0.000215957 Thiamine diphosphate + 0.245675 L-Threonine + 0.0550478 L-Tryptophan + 0.133541 L-Tyrosine + 0.0968419 Undecaprenyl-diphospho-N-acetylmuramoyl-(N-acetylglucosamine)-L-ala-D-glu-meso-2,6-diaminopimeloyl-D-ala-D-ala + 0.139553 UTP + 0.409798 L-Valine + 0.000330231 Zinc => 52.2462 ADP + 52.2462 H+ + 52.242 Phosphate + 0.749462 Diphosphate